Organism: Asanoa ishikariensis. Proteins placed by automatic annotation (unreviewed entries).

Sub-pathway: L-kynurenine from L-tryptophan
Step 1 of 2: tryptophan 2,3-dioxygenase (EC 1.13.11.11). Genes: kynA (SAMN05421684_1384, A0A1H3MFV5)
  L-tryptophan + O2 = N-formyl-L-kynurenine [RHEA:24536]

Pathway: L-tryptophan degradation via kynurenine pathway (amino-acid degradation) in Asanoa ishikariensis.
